(R)-mevalonate biosynthesis in Sclerotinia sclerotiorum 1980 UF-70

Class: Metabolic intermediate biosynthesis. Proteins placed by automatic annotation (unreviewed entries).

Sub-pathway: (R)-mevalonate from acetyl-CoA
Step 3 of 3: hydroxymethylglutaryl-CoA reductase (NADPH) (EC 1.1.1.34). Genes: SS1G_06018 (A7EL21)
  (R)-mevalonate + 2 NADP(+) + CoA = (3S)-3-hydroxy-3-methylglutaryl-CoA + 2 NADPH + 2 H(+) [RHEA:15989]
